Organism: Nocardiopsis metallicus. Proteins placed by automatic annotation (unreviewed entries).

Sub-pathway: 2-oxobutanoate from pyruvate
Step 1 of 3: (R)-citramalate synthase (EC 2.3.3.21). Genes: HNR07_006419 (A0A840WGB4)
  pyruvate + acetyl-CoA + H2O = (3R)-citramalate + CoA + H(+) [RHEA:19045]

Sub-pathway: L-isoleucine from 2-oxobutanoate
Step 1 of 4: acetolactate synthase (EC 2.2.1.6). Genes: HNR07_006407 (A0A840WE49), HNR07_006408 (A0A840WQJ4)
  2 pyruvate + H(+) = (2S)-2-acetolactate + CO2 [RHEA:25249]
Step 2 of 4: ketol-acid reductoisomerase (NADP(+)) (EC 1.1.1.86); ketol-acid reductoisomerase [NAD(P)(+)] (EC 1.1.1.383). Genes: ilvC (HNR07_006409, A0A840WGA5)
  (2R)-2,3-dihydroxy-3-methylbutanoate + NADP(+) = (2S)-2-acetolactate + NADPH + H(+) [RHEA:22068]
  (2R,3R)-2,3-dihydroxy-3-methylpentanoate + NADP(+) = (S)-2-ethyl-2-hydroxy-3-oxobutanoate + NADPH + H(+) [RHEA:13493]
Step 3 of 4: dihydroxy-acid dehydratase (EC 4.2.1.9). Genes: ilvD (HNR07_003322, A0A840WK09)
  (2R,3R)-2,3-dihydroxy-3-methylpentanoate = (S)-3-methyl-2-oxopentanoate + H2O [RHEA:27694]
  (2R)-2,3-dihydroxy-3-methylbutanoate = 3-methyl-2-oxobutanoate + H2O [RHEA:24809]
Step 4 of 4: branched-chain-amino-acid transaminase (EC 2.6.1.42). Genes: HNR07_006417 (A0A840WE59)
  L-leucine + 2-oxoglutarate = 4-methyl-2-oxopentanoate + L-glutamate [RHEA:18321]
  L-valine + 2-oxoglutarate = 3-methyl-2-oxobutanoate + L-glutamate [RHEA:24813]
  L-isoleucine + 2-oxoglutarate = (S)-3-methyl-2-oxopentanoate + L-glutamate [RHEA:24801]

Pathway: L-isoleucine biosynthesis (amino-acid biosynthesis) in Nocardiopsis metallicus.
